# Predicted complex MAGEB2-SDAD1-ZNF800
Organism: Homo sapiens
Complex Portal accession: CPX-19557

Components:
1. MAGEB2 (Melanoma-associated antigen B2, UniProt O15479)
2. ZNF800 (Zinc finger protein 800, UniProt Q2TB10)
3. SDAD1 (Protein SDA1 homolog, UniProt Q9NVU7)

hu.MAP: huMAP3_09079.1
Evidence: machine learning method evidence used in automatic assertion (ECO:0008004)